Polypeptide chain elongation in Lautropia mirabilis ATCC 51599

Class: Protein biosynthesis. Proteins placed by automatic annotation (unreviewed entries).

Other members. Genes: efp (HMPREF0551_1190, E7RWX7)
